# Carbon fixation in photosynthetic organisms - Microcystis sp. MC19
KEGG pathway miq00710
Organism: Microcystis sp. MC19 (Prokaryotes > Bacteria > Cyanobacteriota > Microcystis)
Derived from the reference map by orthology, which does not show that the pathway is active here.
Class: Metabolism > Energy metabolism

[Reductive pentose phosphate cycle (Calvin cycle) (module M00165, complete in this genome)]
(1) CO2 + D-Ribulose 1,5-bisphosphate => 3-Phospho-D-glycerate. D-Ribulose 1,5-bisphosphate + CO2 + H2O <=> 2 3-Phospho-D-glycerate (R00024, EC 4.1.1.39). Catalysed by ribulose-bisphosphate carboxylase large chain: rbcL (B5D77_04490); ribulose-bisphosphate carboxylase small chain: B5D77_04500.
(2) 3-Phospho-D-glycerate => 3-Phospho-D-glyceroyl phosphate. ATP + 3-Phospho-D-glycerate <=> ADP + 3-Phospho-D-glyceroyl phosphate (R01512, EC 2.7.2.3). Catalysed by phosphoglycerate kinase: B5D77_15660.
(3) 3-Phospho-D-glyceroyl phosphate => D-Glyceraldehyde 3-phosphate. D-Glyceraldehyde 3-phosphate + Orthophosphate + NAD+ <=> 3-Phospho-D-glyceroyl phosphate + NADH + H+ (R01061, EC 1.2.1.12, 1.2.1.59). Catalysed by glyceraldehyde 3-phosphate dehydrogenase (phosphorylating): B5D77_25120; glyceraldehyde-3-phosphate dehydrogenase (NAD(P)+) (phosphorylating): B5D77_14075. Alternatively: D-Glyceraldehyde 3-phosphate + Orthophosphate + NADP+ <=> 3-Phospho-D-glyceroyl phosphate + NADPH + H+ (R01063, EC 1.2.1.59). Catalysed by glyceraldehyde-3-phosphate dehydrogenase (NAD(P)+) (phosphorylating): B5D77_14075.
(4) D-Glyceraldehyde 3-phosphate <=> Glycerone phosphate (R01015, EC 5.3.1.1). Catalysed by triosephosphate isomerase (TIM): B5D77_09015.
(5) D-Glyceraldehyde 3-phosphate + Glycerone phosphate => D-Fructose 1,6-bisphosphate. D-Fructose 1,6-bisphosphate <=> Glycerone phosphate + D-Glyceraldehyde 3-phosphate (R01068, EC 4.1.2.13). Catalysed by fructose-bisphosphate aldolase, class II: B5D77_02305.
(6) D-Fructose 1,6-bisphosphate => D-Fructose 6-phosphate. D-Fructose 1,6-bisphosphate + H2O <=> D-Fructose 6-phosphate + Orthophosphate (R00762, EC 3.1.3.11). Catalysed by fructose-1,6-bisphosphatase I: B5D77_00460; fructose-1,6-bisphosphatase II / sedoheptulose-1,7-bisphosphatase: B5D77_14975.
(7) D-Fructose 6-phosphate + D-Glyceraldehyde 3-phosphate <=> D-Erythrose 4-phosphate + D-Xylulose 5-phosphate (R01067, EC 2.2.1.1). Catalysed by transketolase: B5D77_16990.
(8) D-Erythrose 4-phosphate + Glycerone phosphate => Sedoheptulose 1,7-bisphosphate. Sedoheptulose 1,7-bisphosphate <=> Glycerone phosphate + D-Erythrose 4-phosphate (R01829, EC 4.1.2.13). Catalysed by fructose-bisphosphate aldolase, class II: B5D77_02305.
(9) From the product of step 7: D-Erythrose 4-phosphate + D-Fructose 6-phosphate => Sedoheptulose 7-phosphate + D-Glyceraldehyde 3-phosphate. Sedoheptulose 7-phosphate + D-Glyceraldehyde 3-phosphate <=> D-Erythrose 4-phosphate + D-Fructose 6-phosphate (R08575, EC 2.2.1.2). Catalysed by transaldolase: B5D77_15760.
(10) From the product of step 8: Sedoheptulose 1,7-bisphosphate => Sedoheptulose 7-phosphate. Sedoheptulose 1,7-bisphosphate + H2O <=> Sedoheptulose 7-phosphate + Orthophosphate (R01845, EC 3.1.3.11, 3.1.3.37). Catalysed by fructose-1,6-bisphosphatase II / sedoheptulose-1,7-bisphosphatase: B5D77_14975.
(11) Sedoheptulose 7-phosphate + D-Glyceraldehyde 3-phosphate <=> D-Ribose 5-phosphate + D-Xylulose 5-phosphate (R01641, EC 2.2.1.1). Catalysed by transketolase: B5D77_16990.
(12) D-Ribose 5-phosphate <=> D-Ribulose 5-phosphate (R01056, EC 5.3.1.6). Catalysed by ribose 5-phosphate isomerase A: B5D77_21560.
(13) From the product of step 11: D-Xylulose 5-phosphate => D-Ribulose 5-phosphate. D-Ribulose 5-phosphate <=> D-Xylulose 5-phosphate (R01529, EC 5.1.3.1). Catalysed by ribulose-phosphate 3-epimerase: B5D77_11730.
(14) D-Ribulose 5-phosphate => D-Ribulose 1,5-bisphosphate. ATP + D-Ribulose 5-phosphate <=> ADP + D-Ribulose 1,5-bisphosphate (R01523, EC 2.7.1.19). Catalysed by phosphoribulokinase: B5D77_24855.

[CAM (Crassulacean acid metabolism), dark (module M00168, complete in this genome)]
(1) Phosphoenolpyruvate + CO2 => Oxaloacetate. Orthophosphate + Oxaloacetate <=> H2O + Phosphoenolpyruvate + CO2 (R00345, EC 4.1.1.31). Catalysed by phosphoenolpyruvate carboxylase: B5D77_10795.
(2) Oxaloacetate => (S)-Malate. (S)-Malate + NAD+ <=> Oxaloacetate + NADH + H+ (R00342, EC 1.1.1.37). Catalysed by malate dehydrogenase: B5D77_24260.

[Further reactions]
Oxaloacetate => Phosphoenolpyruvate. ATP + Oxaloacetate <=> ADP + Phosphoenolpyruvate + CO2 (R00341, EC 4.1.1.49). Catalysed by phosphoenolpyruvate carboxykinase (ATP): B5D77_01475.

[Compounds on the reference map, across all species]
H2O; CO2; Pyruvate; Oxaloacetate; L-Alanine; L-Aspartate; Phosphoenolpyruvate; D-Fructose 6-phosphate; Glycerone phosphate; D-Ribose 5-phosphate; D-Glyceraldehyde 3-phosphate; (S)-Malate; 3-Phospho-D-glycerate; D-Ribulose 5-phosphate; D-Xylulose 5-phosphate; 3-Phospho-D-glyceroyl phosphate; D-Erythrose 4-phosphate; D-Fructose 1,6-bisphosphate; Sedoheptulose 1,7-bisphosphate; D-Ribulose 1,5-bisphosphate; Sedoheptulose 7-phosphate

[Modules complete in this genome]
CAM (Crassulacean acid metabolism), dark (M00168)
Reductive pentose phosphate cycle (Calvin cycle) (M00165)

[Related pathways]
Glycolysis / Gluconeogenesis; Phenylalanine, tyrosine and tryptophan biosynthesis; Glyoxylate and dicarboxylate metabolism; Other carbon fixation pathways
